DTDP-L-rhamnose biosynthesis in Chitinophaga japonensis

Class: Carbohydrate biosynthesis. Proteins placed by automatic annotation (unreviewed entries).

Member: dTDP-4-dehydrorhamnose 3,5-epimerase (EC 5.1.3.13). Genes: LX66_2080 (A0A562T4M0)
  dTDP-4-dehydro-6-deoxy-alpha-D-glucose = dTDP-4-dehydro-beta-L-rhamnose [RHEA:16969]
Member: dTDP-4-dehydrorhamnose reductase (EC 1.1.1.133). Genes: LX66_2079 (A0A562T319), LX66_2758 (A0A562T588)
  dTDP-beta-L-rhamnose + NADP(+) = dTDP-4-dehydro-beta-L-rhamnose + NADPH + H(+) [RHEA:21796]
